Pectin biosynthesis in Panicum hallii var. hallii

Class: Glycan metabolism. Proteins placed by automatic annotation (unreviewed entries).

Other members. Genes: GQ55_9G128000 (A0A2T7C2G3), GQ55_9G443900 (A0A2T7CBR0), GQ55_9G489300 (A0A2T7CD23), GQ55_9G567500 (A0A2T7CFX3), GQ55_8G014600 (A0A2T7CJH2), GQ55_8G216900 (A0A2T7CPU4), GQ55_7G299300 (A0A2T7D0H8), GQ55_6G136400 (A0A2T7D636), GQ55_6G238500 (A0A2T7D8W6), GQ55_5G174300 (A0A2T7DHC3), GQ55_4G007200 (A0A2T7DTW2), GQ55_3G013800 (A0A2T7E4K9), GQ55_3G226800 (A0A2T7ECC8), GQ55_3G449100 (A0A2T7EIE8), GQ55_2G295700 (A0A2T7ETR5), GQ55_2G332500 (A0A2T7EV22), GQ55_2G477100 (A0A2T7F069), GQ55_1G193100 (A0A2T7F687), GQ55_1G372900 (A0A2T7FBJ9)
